Organism: Prevotella dentalis DSM 3688. Proteins placed by automatic annotation (unreviewed entries).

Sub-pathway: (S)-dihydroorotate from bicarbonate
Step 1 of 3: carbamoyl-phosphate synthase (glutamine-hydrolyzing) (EC 6.3.5.5); glutaminase (EC 3.5.1.2). Genes: carA (Prede_2328, F9D6L5)
  hydrogencarbonate + L-glutamine + 2 ATP + H2O = carbamoyl phosphate + L-glutamate + 2 ADP + phosphate + 2 H(+) [RHEA:18633]
  L-glutamine + H2O = L-glutamate + NH4(+) [RHEA:15889]
Step 2 of 3: aspartate carbamoyltransferase (EC 2.1.3.2). Genes: pyrB (Prede_0757, F9D181)
  carbamoyl phosphate + L-aspartate = N-carbamoyl-L-aspartate + phosphate + H(+) [RHEA:20013]

Sub-pathway: UMP from orotate
Step 1 of 2: orotate phosphoribosyltransferase (EC 2.4.2.10). Genes: pyrE (Prede_1210, F9D2C6)
  orotidine 5'-phosphate + diphosphate = orotate + 5-phospho-alpha-D-ribose 1-diphosphate [RHEA:10380]
Step 2 of 2: orotidine-5'-phosphate decarboxylase (EC 4.1.1.23). Genes: pyrF (Prede_0631, F9CZV0)
  orotidine 5'-phosphate + H(+) = UMP + CO2 [RHEA:11596]

Not placed at a step:
Member. Genes: pyrD (Prede_0859, F9D1J1)
  (S)-dihydroorotate + A = orotate + AH2 [RHEA:18073]

Pathway: UMP biosynthesis via de novo pathway (pyrimidine metabolism) in Prevotella dentalis DSM 3688.
